Organism: Flavobacterium lacus. Proteins placed by automatic annotation (unreviewed entries).

Sub-pathway: 7,8-dihydroneopterin triphosphate from GTP
Step 1 of 1: GTP cyclohydrolase I (EC 3.5.4.16). Genes: folE (B0I10_1232, A0A328WJC4), folE (B0I10_105130, A0A328WQ95)
  GTP + H2O = 7,8-dihydroneopterin 3'-triphosphate + formate + H(+) [RHEA:17473]

Pathway: 7,8-dihydroneopterin triphosphate biosynthesis (cofactor biosynthesis) in Flavobacterium lacus.
